# Protein biosynthesis > ribosome biogenesis > large ribosomal subunit (LSU) > LSU proteome > component RPL30

Organism: Vaccinium macrocarpon
Source: MapMan bin assignment (PLAZA 5.0)

Genes assigned to this bin (3):
- vmacro00355
- vmacro14289
- vmacro21224

Identifier: 17.1.2.1.31
Parent bin: Protein biosynthesis > ribosome biogenesis > large ribosomal subunit (LSU) > LSU proteome
